One subsystem of EMBL GEMs Deferribacter desulfuricans SSM1, a genome-scale metabolic model of Deferribacter desulfuricans SSM1: 4 reactions and 5 genes.
The model file names no subsystems; reactions are grouped by the subsystem or pathway that their identifiers have in BiGG, VMH, KEGG or MetaCyc, so a group may be only a fragment of its pathway.

1. Malic enzyme (NADP), EC 1.1.1.40
   L-Malate + Nicotinamide adenine dinucleotide phosphate => CO2 + Nicotinamide adenine dinucleotide phosphate - reduced + Pyruvate  (cytosol)
   Genes: WP_013007790.1

2. Inorganic diphosphatase, EC 3.6.1.1
   H2O + Diphosphate => H+ + 2 Phosphate  (cytosol)
   Genes: WP_013006963.1 or WP_013008489.1 or WP_013008626.1

3. Inorganic triphosphatase, EC 3.6.1.25
   H2O + Inorganic triphosphate => H+ + Phosphate + Diphosphate  (cytosol)
   Genes: WP_013006963.1 or WP_013008626.1

4. Phosphoenolpyruvate carboxykinase, EC 4.1.1.49
   ATP + Oxaloacetate => ADP + CO2 + Phosphoenolpyruvate  (cytosol)
   Genes: WP_013008167.1

Genes: WP_013007790.1, WP_013006963.1, WP_013008489.1, WP_013008626.1, WP_013008167.1

Subsystem: Anaplerotic Reactions